Phytoene biosynthesis in Planotetraspora silvatica

Class: Carotenoid biosynthesis. Proteins placed by automatic annotation (unreviewed entries).

Other members. Genes: Psi02_13640 (A0A8J3UUT2)
